Organism: Brassica rapa
Source: MapMan bin assignment (PLAZA 5.0)

Genes assigned to this bin (1):
- BraA09t41618Z

MapMan bin: Photosynthesis > calvin cycle > ribulose-1,5-bisphosphat carboxylase/oxygenase (RuBisCo) activity > RuBisCo regulation > lysine N-methyltransferase (RbcMT)
Identifier: 1.2.1.3.1
Parent bin: Photosynthesis > calvin cycle > ribulose-1,5-bisphosphat carboxylase/oxygenase (RuBisCo) activity > RuBisCo regulation
